# Biosynthesis of various plant secondary metabolites - Rahnella victoriana
KEGG pathway rvc00999
Organism: Rahnella victoriana (Prokaryotes > Bacteria > Enterobacteria > Rahnella)
Projected from a reference pathway through KEGG orthologs, so not all of it need apply to this organism.
Class: Metabolism > Biosynthesis of other secondary metabolites

## Reactions
- L-Methionine => S-Adenosyl-L-methionine. Orthophosphate + Diphosphate + S-Adenosyl-L-methionine <=> ATP + L-Methionine + H2O (R00177, EC 2.5.1.6). Catalysed by S-adenosylmethionine synthetase: metK (J9880_03305), metK (J9880_23755).
- cis-beta-D-Glucosyl-2-hydroxycinnamate => cis-2-Hydroxycinnamate. cis-beta-D-Glucosyl-2-hydroxycinnamate + H2O <=> cis-2-Hydroxycinnamate + D-Glucose (R04998, EC 3.2.1.21). Catalysed by beta-glucosidase: bglX (J9880_10430).
- 3-Dehydroshikimate => 3,5-Dehydroshikimate. 3-Dehydroshikimate + NADP+ <=> 3,5-Dehydroshikimate + NADPH + H+ (R12885, EC 1.1.1.25). Catalysed by shikimate dehydrogenase: J9880_03725, aroE (J9880_09615).
